diacylglycerol and triacylglycerol biosynthesis

Organism: Musa acuminata
Source: BananaCyc enzyme list, placed on PMN pathways by enzyme name (computationally predicted pathway/genome database)

Identifier: TRIGLSYN-PWY
Synonyms: triglyceride biosynthesis; Kennedy pathway; TAG biosynthesis
Pathway class: Fatty Acid and Lipid Biosynthesis
Linked pathways: a triacyl-sn-glycerol -> triacylglycerol degradation
Evidence in the reference record: experimental
References: PMID 22910056, 16135509, 2542283, 19150427

Summary (from the reference record of this pathway):
Triacylglycerol (TAG) is the major lipid reserve in plants and animals. The assembly of TAG occurs in the endoplasmic reticulum (ER). Four consecutive reactions are catalyzed by ER membrane bound enzymes. The two intermediates, phosphatidate and 1,2-diacylglycerol, are also substrates for the synthesis of membrane lipids glycosylglycerides and phosphoglycerides. Thus, the last step in the pathway, catalyzed by diacylglycerol acyltransferase, is the only dedicated step in triacylglycerol synthesis. The traditional Kennedy pathway does not include the reaction (EC 2.3.1.158, phospholipid:diacylglycerol acyltransferase, PDAT) where phospholipid is utilized as the acyl donor in TAG formation. The role of the PDAT route in TAG biosynthesis was clearly shown in yeast[PMID 10829075]. PDAT activity in plants was demonstrated in a few oil seed plants including caster bean[PMID 10829075]. The caster bean seeds have a high content of ricinoleat in the seed oil. Ricinoleat and other unusual fatty acids are modified from acyl groups linked to phospholipids, and transferred to TAG afterwards. PDAT was proposed playing an important role in the last step. However, the contribution of PDAT to TAG biosynthesis in other plants is not clear. Overexpressing or knockout of the Arabidopsis PDAT had no effect on TAG biosynthesis[PMID 15247387, 15907694]. The constitution of different species of saturated and unsaturated fatty acids at the sn-1, sn-2, and sn-3 positions of the glycerol backbone varies among different plants, and is determined by substrate specificities of the three acyltransferases involved in this pathway. The composition of distinct fatty acids in TAG determines the quality and property of lipids of different plants, and also contributes to cold temperature sensitivity of different plants.

Reactions in order:
1. an acyl-CoA + sn-glycerol 3-phosphate => a 2-lysophosphatidate + coenzyme A (EC 2.3.1.15; RXN-1381)
   enzyme: acyl-CoA:sn-glycerol-3-phosphate 1-O-acyltransferase, encoded by MA05_G14860, MA10_G13960, MA10_G22390, MA10_G26580, MA05_G23370, MA05_G29560, MA11_G14660, MA11_G19270, MA03_G16740, MA03_G18650, MA06_G36010, MA03_G24510, MA03_G25580, MA07_G05670, MA02_G11580, MA08_G06170, MA02_G18170, MA00_G02510, MA08_G27730, MA04_G33960, MA05_G03390
2. an acyl-CoA + a 2-lysophosphatidate => a phosphatidate + coenzyme A (EC 2.3.1.51; RXN-1623)
   enzyme: acyl-CoA:1-acyl-sn-glycerol-3-phosphate 2-O-acyltransferase, encoded by MA05_G12640, MA01_G04020, MA11_G13310, MA11_G14490, MA11_G24150, MA02_G04830, MA04_G06970, MA04_G20850, MA08_G31690, MA00_G05140, MA00_G05150, MA09_G24850
3. H2O + a phosphatidate => phosphate + a 1,2-diacyl-sn-glycerol (EC 3.1.3.4; PHOSPHATIDATE-PHOSPHATASE-RXN)
   enzyme: phosphatidate phosphatase, encoded by MA05_G09710, MA10_G19370, MA10_G20610, MA10_G22920, MA10_G25460, MA10_G27130, MA05_G26960, MA06_G03080, MA06_G03100, MA06_G11600, MA07_G10180, MA07_G15410, MA02_G14280, MA02_G24430, MA03_G01340, MA08_G17770, MA04_G25200, MA04_G35160, MA04_G36830
   follows step 4
4. CTP + a 1,2-diacyl-sn-glycerol => CDP + a phosphatidate + H+ (EC 2.7.1.174; RXN-12959)
   no enzyme is linked to this step in the database
5. 2 1,2-diacyl-sn-glycerol <=> a triacyl-sn-glycerol + a 2-acylglycerol (EC 2.3.1; RXN-12383)
   no enzyme is linked to this step in the database
   follows step 3
6. a phosphatidylcholine + a 1,2-diacyl-sn-glycerol => a triacyl-sn-glycerol + a 2-lysophosphatidylcholine (EC 2.3.1.158; RXN-1641)
   enzyme: Phospholipid:diacylglycerol acyltransferase, encoded by MA01_G13720, MA03_G07750, MA09_G15410
   follows step 3
7. a 1,2-diacyl-sn-glycerol + an acyl-CoA => a triacyl-sn-glycerol + coenzyme A (EC 2.3.1.20; DIACYLGLYCEROL-O-ACYLTRANSFERASE-RXN)
   enzyme: acyl-CoA:diacylglycerol acyltransferase, encoded by MA09_G28900, MA10_G21240, MA05_G26140, MA11_G23880, MA01_G17300, MA03_G16670, MA07_G17580, MA02_G09880, MA04_G08220, MA04_G08230, MA04_G08330, MA04_G15300, MA08_G17490, MA09_G00170, MA09_G18750
   follows step 3

Genes (70): MA05_G14860, MA10_G13960, MA10_G22390, MA10_G26580, MA05_G23370, MA05_G29560, MA11_G14660, MA11_G19270, MA03_G16740, MA03_G18650, MA06_G36010, MA03_G24510, MA03_G25580, MA07_G05670, MA02_G11580, MA08_G06170, MA02_G18170, MA00_G02510, MA08_G27730, MA04_G33960, MA05_G03390, MA05_G12640, MA01_G04020, MA11_G13310, MA11_G14490, MA11_G24150, MA02_G04830, MA04_G06970, MA04_G20850, MA08_G31690, MA00_G05140, MA00_G05150, MA09_G24850, MA05_G09710, MA10_G19370, MA10_G20610, MA10_G22920, MA10_G25460, MA10_G27130, MA05_G26960, MA06_G03080, MA06_G03100, MA06_G11600, MA07_G10180, MA07_G15410, MA02_G14280, MA02_G24430, MA03_G01340, MA08_G17770, MA04_G25200, MA04_G35160, MA04_G36830, MA01_G13720, MA03_G07750, MA09_G15410, MA09_G28900, MA10_G21240, MA05_G26140, MA11_G23880, MA01_G17300, MA03_G16670, MA07_G17580, MA02_G09880, MA04_G08220, MA04_G08230, MA04_G08330, MA04_G15300, MA08_G17490, MA09_G00170, MA09_G18750
